reactive oxygen species degradation

Organism: Zea mays Ki3
Source: MaizeGDB_E2P2_Ki3 E2P2 pathway table (computationally predicted pathway/genome database)

Reactions in order:
[superoxide radicals degradation]
1. 2 superoxide + 2 H+ => hydrogen peroxide + dioxygen (EC 1.15.1.1; SUPEROX-DISMUT-RXN; location: periplasm (sensu Gram-negative Bacteria), cytosol)
   enzyme: superoxide dismutase, encoded by Zm00029ab009290, Zm00029ab017430, Zm00029ab040200, Zm00029ab137830, Zm00029ab248790, Zm00029ab283900, Zm00029ab298950, Zm00029ab345260, Zm00029ab362110, Zm00029ab393520, Zm00029ab395300, Zm00029ab400200, Zm00029ab411450, Zm00029ab430100, Zm00029ab439320
2. 2 hydrogen peroxide => 2 H2O + dioxygen (EC 1.11.1.6, 1.11.1.21; CATAL-RXN; location: periplasm (sensu Gram-negative Bacteria), cytosol)
   no enzyme is linked to this step in the database
3. hydrogen peroxide + Fe2+ => hydroxyl radical + OH- + Fe3+ (RXN-12540; spontaneous)
   follows step 1
4. 2 glutathione + hydrogen peroxide => glutathione disulfide + 2 H2O (EC 1.11.1.9; GLUTATHIONE-PEROXIDASE-RXN)
   enzyme: glutathione peroxidase, encoded by Zm00029ab016670, Zm00029ab016710, Zm00029ab075870, Zm00029ab193440, Zm00029ab411080, Zm00029ab448360
   follows step 1

Genes (21): Zm00029ab009290, Zm00029ab017430, Zm00029ab040200, Zm00029ab137830, Zm00029ab248790, Zm00029ab283900, Zm00029ab298950, Zm00029ab345260, Zm00029ab362110, Zm00029ab393520, Zm00029ab395300, Zm00029ab400200, Zm00029ab411450, Zm00029ab430100, Zm00029ab439320, Zm00029ab016670, Zm00029ab016710, Zm00029ab075870, Zm00029ab193440, Zm00029ab411080, Zm00029ab448360

Identifier: DETOX1-PWY-1
Synonyms: removal of superoxide radicals
Pathway class: Reactive Oxygen Species Degradation
Sub-pathways: superoxide radicals degradation
Evidence in the reference record: computational
